Organism: Medicago truncatula
Source: MapMan bin assignment (PLAZA 5.0)

Genes assigned to this bin (1):
- Medtr1g084750

MapMan bin: RNA processing > pre-mRNA splicing > U12-type-intron-specific minor spliceosome > U11/U12 small nuclear ribonucleoprotein particle (snRNP) > protein factor (U11/U12-20K)
Identifier: 16.2.4.2.1
Parent bin: RNA processing > pre-mRNA splicing > U12-type-intron-specific minor spliceosome > U11/U12 small nuclear ribonucleoprotein particle (snRNP)
